A KEGG organism pathway
Organism: Pituophis catenifer annectens (San Diego gophersnake) (Eukaryotes > Animals > Reptiles > Squamata)
Genes are placed on KEGG's reference pathway by orthology. The organism may not use every step.

[Reaction sequence 1 (genes listed for only part of it)]
(1) Dermatan sulfate => (GalNAc)2 (GlcA)1 (LIdoA)1 (S)3. Reaction R07820. No gene is listed for this step.
(2) (GalNAc)2 (GlcA)1 (LIdoA)1 (S)3 => (GalNAc)2 (GlcA)1 (LIdoA)1 (S)2. G13041 + H2O <=> G13042 + Sulfate (R07821, EC 3.1.6.13). Catalysed by iduronate 2-sulfatase: IDS (139322632).
(3) (GalNAc)2 (GlcA)1 (LIdoA)1 (S)2 => (GalNAc)2 (GlcA)1 (S)2. G13042 + H2O <=> G12336 + L-Iduronic acid (R07822, EC 3.2.1.76). Catalysed by L-iduronidase: IDUA (139311107).
(4) (GalNAc)2 (GlcA)1 (S)2 => (GalNAc)2 (GlcA)1 (S)1. G12336 + H2O <=> G13043 + Sulfate (R07823, EC 3.1.6.12). Catalysed by arylsulfatase B: ARSB (139311408).
(5) (GalNAc)2 (GlcA)1 (S)1 => DWA-2. G13043 + H2O <=> DWA-2 + N-Acetylgalactosamine (R07824, EC 3.2.1.35). Catalysed by hyaluronoglucosaminidase: 139310210, 139319288.

[Reaction sequence 2 (genes listed for only part of it)]
(1) Heparan sulfate <=> (GlcA)2 (GlcN)1 (GlcNAc)1 (LIdoA)1 (S)4. Heparan sulfate + H2O <=> Heparan sulfate + G13034 (R07811, EC 3.2.1.166, 3.2.1.-). Catalysed by heparanase: HPSE (139320243); heparanase 2: HPSE2 (139317972).
(2) (GlcA)2 (GlcN)1 (GlcNAc)1 (LIdoA)1 (S)4 => (GlcA)2 (GlcN)1 (GlcNAc)1 (LIdoA)1 (S)3. G13034 + H2O <=> G13035 + Sulfate (R07812, EC 3.1.6.13). Catalysed by iduronate 2-sulfatase: IDS.
(3) (GlcA)2 (GlcN)1 (GlcNAc)1 (LIdoA)1 (S)3 => (GlcA)2 (GlcN)1 (GlcNAc)1 (S)3. G13035 + H2O <=> G13036 + L-Iduronic acid (R07813, EC 3.2.1.76). Catalysed by L-iduronidase: IDUA.
(4) (GlcA)2 (GlcN)1 (GlcNAc)1 (S)3 => (GlcA)2 (GlcN)1 (GlcNAc)1 (S)2. G13036 + H2O <=> G13037 + Sulfate (R07814, EC 3.10.1.1). Catalysed by N-sulfoglucosamine sulfohydrolase: SGSH (139310531).
(5) (GlcA)2 (GlcN)1 (GlcNAc)1 (S)2 => (GlcA)2 (GlcNAc)2 (S)2. Reaction R07815. No gene is listed for this step.
(6) (GlcA)2 (GlcNAc)2 (S)2 => (GlcA)2 (GlcNAc)1 (S)2. Reaction R07816. No gene is listed for this step.
(7) (GlcA)2 (GlcNAc)1 (S)2 => (GlcA)2 (GlcNAc)1 (S)1. Reaction R07817. No gene is listed for this step.
(8) (GlcA)2 (GlcNAc)1 (S)1 => (GlcA)1 (GlcNAc)1 (S)1. G13040 + H2O <=> G09660 + D-Glucuronate (R07818, EC 3.2.1.31). Catalysed by beta-glucuronidase: GUSB (139318656).
(9) (GlcA)1 (GlcNAc)1 (S)1 => (GlcA)1 (GlcNAc)1. G09660 + H2O <=> G02632 + Sulfate (R07819, EC 3.1.6.14). Catalysed by N-acetylglucosamine-6-sulfatase: GNS (139318988).

[Reaction sequence 3 (genes listed for only part of it)]
(1) Keratan sulfate => (Gal)2 (GlcNAc)2 (S)3. Reaction R07805. No gene is listed for this step.
(2) (Gal)2 (GlcNAc)2 (S)3 => (Gal)2 (GlcNAc)2 (S)2. G01945 + H2O <=> G01977 + Sulfate (R07806, EC 3.1.6.4). Catalysed by N-acetylgalactosamine-6-sulfatase: GALNS (139323657).
(3) (Gal)2 (GlcNAc)2 (S)2 => (Gal)1 (GlcNAc)2 (S)2. Reaction R07807. No gene is listed for this step.
(4) (Gal)1 (GlcNAc)2 (S)2 => (Gal)1 (GlcNAc)2 (S)1. G13073 + H2O <=> G13074 + Sulfate (R07808, EC 3.1.6.14). Catalysed by N-acetylglucosamine-6-sulfatase: GNS.
(5) (Gal)1 (GlcNAc)2 (S)1 => (Gal)1 (GlcNAc)1 (S)1. G13074 + H2O <=> G01391 + N-Acetyl-D-glucosamine (R07809, EC 3.2.1.52). Catalysed by hexosaminidase: HEXB (139313284), HEXA (139324216).
  Alternative to steps 4-5: (Gal)1 (GlcNAc)2 (S)2 => (Gal)1 (GlcNAc)1 (S)1. G13073 + H2O <=> G01391 + N-Acetyl-D-glucosamine 6-sulfate (R07810, EC 3.2.1.52). Catalysed by hexosaminidase: HEXB, HEXA.

[Further reactions]
  (GalNAc)2 (GlcA)1 (S)2 => DWA-2. G12336 + H2O <=> DWA-2 + N-Acetylgalactosamine 4-sulfate (R07825, EC 3.2.1.35). Catalysed by hyaluronoglucosaminidase: 139310210, 139319288.
  Hyaluronic acid => (GlcA)2 (GlcNAc)2. Hyaluronic acid + H2O <=> Hyaluronic acid + G00526 (R10905, EC 3.2.1.35). Catalysed by hyaluronoglucosaminidase: 139310210, 139319288.
  (GlcA)2 (GlcNAc)2 => (GlcA)1 (GlcNAc)2. G00526 + H2O <=> G00711 + D-Glucuronate (R10830, EC 3.2.1.31). Catalysed by beta-glucuronidase: GUSB.

This pathway is Glycosaminoglycan degradation - Pituophis catenifer annectens (San Diego gophersnake).
KEGG pathway pcae00531
Class: Metabolism > Glycan biosynthesis and metabolism

[Modules complete in this genome]
  Dermatan sulfate degradation (M00076)
  Chondroitin sulfate degradation (M00077)
